L-valine biosynthesis in Seleniivibrio woodruffii

Class: Amino-acid biosynthesis. Proteins placed by automatic annotation (unreviewed entries).

Sub-pathway: L-valine from pyruvate
Step 1 of 4: acetolactate synthase (EC 2.2.1.6). Genes: C8D98_2380 (A0A4R1K5H9), C8D98_2381 (A0A4R1K648)
  2 pyruvate + H(+) = (2S)-2-acetolactate + CO2 [RHEA:25249]
Step 2 of 4: ketol-acid reductoisomerase (NADP(+)) (EC 1.1.1.86); ketol-acid reductoisomerase [NAD(P)(+)] (EC 1.1.1.383). Genes: ilvC (C8D98_2379, A0A4R1K5H6)
  (2R)-2,3-dihydroxy-3-methylbutanoate + NADP(+) = (2S)-2-acetolactate + NADPH + H(+) [RHEA:22068]
  (2R,3R)-2,3-dihydroxy-3-methylpentanoate + NADP(+) = (S)-2-ethyl-2-hydroxy-3-oxobutanoate + NADPH + H(+) [RHEA:13493]
Step 3 of 4: dihydroxy-acid dehydratase (EC 4.2.1.9). Genes: ilvD (C8D98_2382, A0A4R1K5I0)
  (2R,3R)-2,3-dihydroxy-3-methylpentanoate = (S)-3-methyl-2-oxopentanoate + H2O [RHEA:27694]
  (2R)-2,3-dihydroxy-3-methylbutanoate = 3-methyl-2-oxobutanoate + H2O [RHEA:24809]
Step 4 of 4: branched-chain-amino-acid transaminase (EC 2.6.1.42). Genes: C8D98_1219 (A0A4R1KDQ1)
  L-valine + 2-oxoglutarate = 3-methyl-2-oxobutanoate + L-glutamate [RHEA:24813]
  L-leucine + 2-oxoglutarate = 4-methyl-2-oxopentanoate + L-glutamate [RHEA:18321]
  L-isoleucine + 2-oxoglutarate = (S)-3-methyl-2-oxopentanoate + L-glutamate [RHEA:24801]
